Organism: Triticum dicoccoides
Source: MapMan bin assignment (PLAZA 5.0)

Genes assigned to this bin (27):
TRIDC5BG024430 LOC119283825 TRIDC5AG023650 LOC119275823 LOC119295601 LOC119267947 TRIDC4AG034980 LOC119275813 LOC119306826 TRIDC4BG010270 TRIDC5BG081330 TRIDC4AG039040 LOC119286208 TRIDC5BG024540 LOC119304006 LOC119268017 LOC119300879 TRIDC3BG030320 LOC119283822 TRIDC4BG055120 TRIDC4BG015040 LOC119286206 LOC119267954 TRIDC3BG062930 TRIDC4BG020610
LOC119272447 TRIDC4AG034970

MapMan bin: Solute transport > carrier-mediated transport > MFS superfamily > DHA-1 family > metal chelator transporter (ZIF/TOM)
Identifier: 24.2.2.2.1
Parent bin: Solute transport > carrier-mediated transport > MFS superfamily > DHA-1 family
